Organism: Homo sapiens
Evidence: text mining, prediction, high-throughput screens or automatic expansion of pathway diagrams; not curated as such by hand

Text-mined or predicted regulation:
FOSB+JUN complex induces transcription of [this gene product] [ExTRI; PMID 10809764, 23063684, 8798649]
FOSB+JUNB complex induces transcription of [this gene product] [ExTRI; PMID 10809764, 23063684, 8798649]
FOSB+JUND complex induces transcription of [this gene product] [ExTRI; PMID 10809764, 23063684, 8798649]
FOSL1+JUN complex induces transcription of [this gene product] [ExTRI; PMID 10809764, 23063684, 8798649]
FOSL1+JUNB complex induces transcription of [this gene product] [ExTRI; PMID 10809764, 23063684, 8798649]
FOSL1+JUND complex induces transcription of [this gene product] [ExTRI; PMID 10809764, 23063684, 8798649]
FOSL2+JUN complex induces transcription of [this gene product] [ExTRI; PMID 10809764, 23063684, 8798649]
FOSL2+JUNB complex induces transcription of [this gene product] [ExTRI; PMID 10809764, 23063684, 8798649]
FOSL2+JUND complex induces transcription of [this gene product] [ExTRI; PMID 10809764, 23063684, 8798649]
FOS+JUN complex induces transcription of [this gene product] [ExTRI; PMID 10809764, 23063684, 8798649]
FOS+JUNB complex induces transcription of [this gene product] [ExTRI; PMID 10809764, 23063684, 8798649]
FOS+JUND complex induces transcription of [this gene product] [ExTRI; PMID 10809764, 23063684, 8798649]
JUN complex induces transcription of [this gene product] [ExTRI; PMID 10809764, 23063684, 8798649]
JUNB complex induces transcription of [this gene product] [ExTRI; PMID 10809764, 23063684, 8798649]
JUNB+JUND complex induces transcription of [this gene product] [ExTRI; PMID 10809764, 23063684, 8798649]
JUND complex induces transcription of [this gene product] [ExTRI; PMID 10809764, 23063684, 8798649]
JUN+JUNB complex induces transcription of [this gene product] [ExTRI; PMID 10809764, 23063684, 8798649]
JUN+JUND complex induces transcription of [this gene product] [ExTRI; PMID 10809764, 23063684, 8798649]
AR (Androgen receptor) induces transcription of [this gene product] [ExTRI; PMID 21068752]
LRRFIP1 (Leucine-rich repeat flightless-interacting protein 1) induces transcription of [this gene product] [ExTRI; PMID 21068752]
POU3F2 (POU domain, class 3, transcription factor 2) induces transcription of [this gene product] [ExTRI; PMID 20967260]
PPARG (Peroxisome proliferator-activated receptor gamma) induces transcription of [this gene product] [GEREDB; PMID 15245430]
RORA (Nuclear receptor ROR-alpha) induces transcription of [this gene product] [ExTRI; PMID 23063684]
SP1 (Transcription factor Sp1) induces transcription of [this gene product] [ExTRI; PMID 16691198]
TP53 (Cellular tumor antigen p53) represses transcription of [this gene product] [GEREDB; PMID 7686043]
Transcription factors without a cited paper, each regulates transcription of [this gene product]: BATF, BCL11A, CEBPB, EBF1, EP300, IRF4, MAX, PBX3, SPI1, SRF, TAL1 [ENCODE-distal]; EGR1 [PAZAR, DoRothEA confidence D]; TP63, TP73 [ReMap, DoRothEA confidence D]

Target: FLG
Identifier: P20930
Protein name: Filaggrin